Pathway: Tyrosine metabolism - Luteibacter aegosomatis
KEGG pathway laeg00350
Organism: Luteibacter aegosomatis (Prokaryotes > Bacteria > other Gammaproteobacteria > Luteibacter)
The steps and any description are KEGG's general ones. This genome's genes are matched to them by orthology.
Only part of this genome's gene assignments is listed here.
Class: Metabolism > Amino acid metabolism

Tyrosine degradation, tyrosine => homogentisate (module M00044, partly present)
(1) L-Tyrosine <=> 3-(4-Hydroxyphenyl)pyruvate. L-Tyrosine + 2-Oxoglutarate <=> 3-(4-Hydroxyphenyl)pyruvate + L-Glutamate (R00734, EC 2.6.1.1, 2.6.1.9). Catalysed by aspartate aminotransferase: L2Y94_08445; histidinol-phosphate aminotransferase: hisC (L2Y94_15010), hisC (L2Y94_15140).
(2) 3-(4-Hydroxyphenyl)pyruvate => Homogentisate. 3-(4-Hydroxyphenyl)pyruvate + Oxygen <=> Homogentisate + CO2 (R02521, EC 1.13.11.27). Catalysed by 4-hydroxyphenylpyruvate dioxygenase: hppD (L2Y94_03815).
(3) Homogentisate => 4-Maleylacetoacetate. Homogentisate + Oxygen <=> 4-Maleylacetoacetate (R02519, EC 1.13.11.5). Catalysed by homogentisate 1,2-dioxygenase: hmgA (L2Y94_03820).
(4) 4-Maleylacetoacetate <=> 4-Fumarylacetoacetate (R03181, EC 5.2.1.2). Catalysed by maleylacetoacetate isomerase: maiA (L2Y94_03915).
(5) 4-Fumarylacetoacetate => Acetoacetate + Fumarate. Reaction R01364.
